# Amino acid metabolism > biosynthesis > pyruvate family > pyruvate-derived amino acids > leucine > isopropylmalate isomerase heterodimer > large subunit

Organism: Fragaria vesca
Source: MapMan bin assignment (PLAZA 5.0)

Genes assigned to this bin (1):
- FvH4_4g04720

Identifier: 4.1.3.2.5.2.1
Parent bin: Amino acid metabolism > biosynthesis > pyruvate family > pyruvate-derived amino acids > leucine > isopropylmalate isomerase heterodimer
